A KEGG organism pathway
Organism: Gorilla gorilla gorilla (western lowland gorilla) (Eukaryotes > Animals > Mammals > Primates)
Projected from a reference pathway through KEGG orthologs, so not all of it need apply to this organism.

[Interactions and regulation (reference wiring, genes placed by orthology)]
MHC-G group (MHC-G, 101153360 [MHC1], 101141279 [MHC1], 101142998 [MHC1], 101142134 [MHC1], 115930068 [MHC1], 101144465 [MHC1], 115934970 [MHC1]) activates 101135313 [TRBV]/101137374 [TRBV].
CD80/CD86 activates CD28.
FASLG activates FAS.
101128237 [MHC2] group (101128237 [MHC2], 101133052 [MHC2], 101133995 [MHC2], 101134815 [MHC2], 101137108 [MHC2], 101139685 [MHC2], MHC-DMB, 101141025 [MHC2], 101141395 [MHC2], 109027175 [MHC2], 101131235 [MHC2], 101140641 [MHC2], 101132303 [MHC2], 115935014 [MHC2], 115934980 [MHC2]) activates 101135313 [TRBV]/101137374 [TRBV].
CD40LG activates CD40.
109023156 [IGH] group (109023156 [IGH], 115930553 [IGH], 115930559 [IGH], 101133851 [IGH]) binds 101153360 [MHC1] group (MHC-G, 101153360 [MHC1], 101141279 [MHC1], 101142998 [MHC1], 101142134 [MHC1], 115930068 [MHC1], 101144465 [MHC1], 115934970 [MHC1], 101128237 [MHC2], 101133052 [MHC2], 101133995 [MHC2], 101134815 [MHC2], 101137108 [MHC2], 101139685 [MHC2], MHC-DMB, 101141025 [MHC2], 101141395 [MHC2], 109027175 [MHC2], 101131235 [MHC2], 101140641 [MHC2], 101132303 [MHC2], 115935014 [MHC2], 115934980 [MHC2]).

[Genes]
101153360: MHC class I antigen [K06751]
101141279: MHC class I antigen [K06751]
MHC-G (101143843): HLA class I histocompatibility antigen, alpha chain G-like isoform X1 [K06751]
101142998: MHC class I antigen [K06751]
101142134: MHC class I antigen [K06751]
115930068: MHC class I antigen [K06751]
101144465: MHC class I antigen [K06751]
115934970: class I histocompatibility antigen, Gogo-A*0401 alpha chain isoform X1 [K06751]
101135313: uncharacterized protein LOC101135313 [K10785]
101137374: uncharacterized protein LOC101137374 [K10785]
CD80 (101149580): T-lymphocyte activation antigen CD80 [K05412]
CD86 (101139275): T-lymphocyte activation antigen CD86 [K05413]
CD28 (101127818): T-cell-specific surface glycoprotein CD28 isoform X2 [K06470]
IL12A (101150677): interleukin-12 subunit alpha isoform X1 [K05406]
IL12B (101141274): interleukin-12 subunit beta [K05425]
FASLG (101137781): tumor necrosis factor ligand superfamily member 6 isoform X1 [K04389]
FAS (101152441): tumor necrosis factor receptor superfamily member 6 isoform X3 [K04390]
PRF1 (101141935): perforin-1 isoform X2 [K07818]
GZMB (101133374): granzyme B isoform X1 [K01353; EC 3.4.21.79]
101128237: MHC class II antigen [K06752]
101133052: MHC class II antigen [K06752]
101133995: MHC class II antigen [K06752]
101134815: MHC class II antigen [K06752]
101137108: MHC class II antigen [K06752]
101139685: MHC class II antigen [K06752]
MHC-DMB (101140024): HLA class II histocompatibility antigen, DM beta chain isoform X1 [K06752]
101141025: MHC class II antigen [K06752]
101141395: MHC class II antigen [K06752]
109027175: MHC class II antigen [K06752]
101131235: MHC class II antigen [K06752]
101140641: MHC class II antigen [K06752]
101132303: MHC class II antigen [K06752]
115935014: MHC class II antigen [K06752]
115934980: HLA class II histocompatibility antigen, DRB1-1 beta chain-like [K06752]
IL2 (101132394): interleukin-2 [K05429]
CD40LG (101152672): CD40 ligand isoform X1 [K03161]
CD40 (101126651): tumor necrosis factor receptor superfamily member 5 isoform X2 [K03160]
IFNG (101151755): interferon gamma [K04687]
IL4 (101140015): interleukin-4 isoform X1 [K05430]
IL5 (101138467): interleukin-5 [K05428]
IL10 (101130439): interleukin-10 [K05443]
109023156: putative V-set and immunoglobulin domain-containing-like protein IGHV4OR15-8 [K06856]
115930553: uncharacterized protein LOC115930553 [K06856]
115930559: uncharacterized protein LOC115930559 [K06856]
101133851: putative V-set and immunoglobulin domain-containing-like protein IGHV1OR21-1 [K06856]

[Compounds on the reference map, across all species]
Nitric oxide

This pathway is Allograft rejection - Gorilla gorilla gorilla (western lowland gorilla).
KEGG pathway ggo05330
Class: Human Diseases > Immune disease

Allograft rejection is the consequence of the recipient's alloimmune response to nonself antigens expressed by donor tissues. After transplantation of organ allografts, there are two pathways of antigen presentation. In the direct pathway, recipient T cells react to intact allogeneic MHC molecules expressed on the surface of donor cells. This pathway would activate host CD4 or CD8 T cells. In contrast, donor MHC molecules (and all other proteins) shed from the graft can be taken up by host APCs and presented to recipient T cells in the context of self-MHC molecules - the indirect pathway. Such presentation activates predominantly CD4 T cells. A direct cytotoxic T-cell attack on graft cells can be made only by T cells that recognize the graft MHC molecules directly. Nontheless, T cells with indirect allospecificity can contribute to graft rejection by activating macrophages, which cause tissue injury and fibrosis, and are also likely to be important in the development of an alloantibody response to graft.

[Related pathways]
Apoptosis; Cell adhesion molecules; Complement and coagulation cascades; Antigen processing and presentation; T cell receptor signaling pathway; B cell receptor signaling pathway
